Geranylgeranyldiphosphate biosynthesis II (plastidic)

Organism: Eucalyptus grandis
Source: Plant Reactome R-EGR-1119545; GO: geranylgeranyl diphosphate biosynthetic process (GO:0033386)

Inferred computationally, by protein orthology, from the curated rice pathway; names of forms and residue numbers follow that pathway's proteins.

Part of: Secondary metabolism

Steps:

Step 1. 3-phosphoshikimate 1-carboxyvinyltransferase
Inputs: IPPP + FAPP
Outputs: geranylgeranyl diphosphate + PPi
Takes place in: plastid stroma
Enzyme or catalyst: 3-phosphoshikimate 1-carboxyvinyltransferase, geranylgeranyl diphosphate synthase activity (EC 2.5.1.29)
Where:
  IPPP = isopentenyl diphosphate(3-)
  FAPP = 2-trans,6-trans-farnesyl diphosphate(3-)
  geranylgeranyl diphosphate = 2-trans,6-trans,10-trans-geranylgeranyl diphosphate
  3-phosphoshikimate 1-carboxyvinyltransferase = any of Homologues of 3-phosphoshikimate 1-carboxyvinyltransferase (LOC_OS09G33930.1), LOC104419274
  Homologues of 3-phosphoshikimate 1-carboxyvinyltransferase (LOC_OS09G33930.1) = any of LOC104433178, EUGRSUZ_A002721, LOC104430492

Participating genes (4): EUGRSUZ_A002721, LOC104419274, LOC104430492, LOC104433178